Organism: Gudongella oleilytica W6, genome GCF_004101785.1 (Tissierellia); 11 of 11 orthologous groups of one pathway present.

- MurA, UDP-N-acetylglucosamine enolpyruvyl transferase (COG0766; EC 2.5.1.7): EC328_RS02195 (WP_128425288.1, 418 aa)
- MurB, UDP-N-acetylmuramate dehydrogenase (COG0812; 1.3.1.98): EC328_RS03965 (WP_240671521.1, 297 aa)
- MurC, UDP-N-acetylmuramate-alanine ligase (COG0773; EC 6.3.2.8): EC328_RS09370 (WP_128426543.1, 469 aa)
- MurD, UDP-N-acetylmuramoylalanine-D-glutamate ligase (COG0771; EC 6.3.2.9): EC328_RS06265 (WP_128426003.1, 452 aa)
- MurE, UDP-N-acetylmuramyl tripeptide synthase (COG0769; EC 6.3.2.13): EC328_RS09575 (WP_128426581.1, 515 aa), EC328_RS09840 (WP_164906093.1, 489 aa)
- MurF, UDP-N-acetylmuramyl pentapeptide synthase (COG0770; EC 6.3.2.10): EC328_RS08185 (WP_128426327.1, 504 aa)
- Rfe, UDP-N-acetylmuramyl pentapeptide phosphotransferase/UDP-N-acetylglucosamine-1-phosphate transferase (COG0472; EC 2.7.8.13): EC328_RS02170 (WP_128425286.1, 348 aa), EC328_RS06270 (WP_128426004.1, 320 aa)
- MurG, UDP-N-acetylglucosamine:LPS N-acetylglucosamine transferase (COG0707; EC 2.4.1.227): EC328_RS06255 (WP_128426001.1, 368 aa)
- MurI, Glutamate racemase (COG0796; EC 5.1.1.3): EC328_RS00270 (WP_164905971.1, 266 aa)
- DdlA, D-alanine-D-alanine ligase (COG1181; EC 6.3.2.4): EC328_RS08180 (WP_128426326.1, 388 aa)
- Alr, Alanine racemase (COG0787; EC 5.1.1.1): EC328_RS03810 (WP_128425574.1, 391 aa), EC328_RS11005 (WP_128426838.1, 386 aa)

Pathway or system: Mureine biosynthesis.
